Receptor: Pag.B01G000481.1.v3.1
Organism: Populus alba x Populus glandulosa

Ligands in cell-cell communication lists:
1. Pag.A01G002374.8.v3.1: listed by PlantPhoneDB; from orthologs
2. Pag.A01G002374.9.v3.1: listed by PlantPhoneDB; from orthologs
3. Pag.A02G000554.1.v3.1: listed by PlantPhoneDB; from orthologs
4. Pag.A02G000759.1.v3.1: listed by PlantPhoneDB; from orthologs
5. Pag.A02G000759.2.v3.1: listed by PlantPhoneDB; from orthologs
6. Pag.A05G002437.1.v3.1: listed by PlantPhoneDB; from orthologs
7. Pag.A08G000285.1.v3.1: listed by PlantPhoneDB; from orthologs
8. Pag.A08G000359.6.v3.1: listed by PlantPhoneDB; from orthologs
9. Pag.A08G000359.7.v3.1: listed by PlantPhoneDB; from orthologs
10. Pag.A09G000631.1.v3.1: listed by PlantPhoneDB; from orthologs
11. Pag.A09G000631.3.v3.1: listed by PlantPhoneDB; from orthologs
12. Pag.A14G001334.1.v3.1: listed by PlantPhoneDB; from orthologs
13. Pag.A14G001334.2.v3.1: listed by PlantPhoneDB; from orthologs
14. Pag.A15G001394.1.v3.1: listed by PlantPhoneDB; from orthologs
15. Pag.A16G000711.1.v3.1: listed by PlantPhoneDB; from orthologs
16. Pag.A17G000290.1.v3.1: listed by PlantPhoneDB; from orthologs
17. Pag.A17G000290.2.v3.1: listed by PlantPhoneDB; from orthologs
18. Pag.A18G001120.2.v3.1: listed by PlantPhoneDB; from orthologs
19. Pag.B01G002175.8.v3.1: listed by PlantPhoneDB; from orthologs
20. Pag.B01G002175.9.v3.1: listed by PlantPhoneDB; from orthologs
21. Pag.B05G002448.1.v3.1: listed by PlantPhoneDB; from orthologs
22. Pag.B08G000243.1.v3.1: listed by PlantPhoneDB; from orthologs
23. Pag.B08G001317.2.v3.1: listed by PlantPhoneDB; from orthologs
24. Pag.B09G000624.1.v3.1: listed by PlantPhoneDB; from orthologs
25. Pag.B09G000624.2.v3.1: listed by PlantPhoneDB; from orthologs
26. Pag.B12G000530.1.v3.1: listed by PlantPhoneDB; from orthologs
27. Pag.B14G001262.1.v3.1: listed by PlantPhoneDB; from orthologs
28. Pag.B14G001262.2.v3.1: listed by PlantPhoneDB; from orthologs
29. Pag.B16G000735.1.v3.1: listed by PlantPhoneDB; from orthologs
30. Pag.B16G001014.5.v3.1: listed by PlantPhoneDB; from orthologs
31. Pag.B17G000200.1.v3.1: listed by PlantPhoneDB; from orthologs